# Vesicle trafficking > post-Golgi trafficking > clathrin coated vesicle (CCV) machinery > CCV accessory factor activities > regulatory protein (MTV1)

Organism: Physcomitrium patens
Source: MapMan bin assignment (PLAZA 5.0)

Genes assigned to this bin (3):
- Pp3c1_18430
- Pp3c13_8800
- LOC112278806 (protein MODIFIED TRANSPORT TO THE VACUOLE 1)

Identifier: 22.3.1.8.3
Parent bin: Vesicle trafficking > post-Golgi trafficking > clathrin coated vesicle (CCV) machinery > CCV accessory factor activities
